Amino acids and related molecules in Nonomuraea coxensis DSM 45129
Subsystem of EMBL GEMs Nonomuraea coxensis DSM 45129, a genome-scale metabolic model of Nonomuraea coxensis DSM 45129. It holds 13 reactions and 10 genes.
The model file names no subsystems; reactions are grouped by the subsystem or pathway that their identifiers have in BiGG, VMH, KEGG or MetaCyc, so a group may be only a fragment of its pathway.

1. Acetylornithine deacetylase, EC 3.5.1.14, 3.5.1.16
   N2-Acetyl-L-ornithine + H2O → Acetate + L Ornithine  (cytosol)
   Genes: WP_084685859.1

2. N6 acetyl LL 2 6 diaminoheptanedioate amidohydrolase
   H2O + N6 Acetyl LL 2 6 diaminopimelate ⇌ LL-2,6-Diaminoheptanedioate + Acetate  (cytosol)
   Genes: WP_084685858.1

3. Ornithine carbamoyltransferase, EC 2.1.3.3
   Carbamoyl phosphate + L Ornithine ⇌ L-Citrulline + H+ + Phosphate  (cytosol)
   Genes: WP_084685177.1

4. Ornithine transaminase, EC 2.6.1.13
   2-Oxoglutarate + L Ornithine → L-Glutamate + L-Glutamate 5-semialdehyde  (cytosol)
   Genes: WP_020545419.1

5. Acetyl L L diaminopimelate aminotransferase
   L-Glutamate + N Acetyl L 2 amino 6 oxopimelate → 2-Oxoglutarate + N6 Acetyl LL 2 6 diaminopimelate  (cytosol)
   Genes: WP_084685641.1

6. Tetrahydrodipicolinate acetyltransferase, EC 2.3.1.-, 2.3.1.89
   Acetyl-CoA + H2O + 2,3,4,5-Tetrahydrodipicolinate → CoA + N Acetyl L 2 amino 6 oxopimelate  (cytosol)

7. Arginase, EC 3.5.3.1
   L-Arginine + H2O → Urea + L Ornithine  (cytosol)
   Genes: WP_020545227.1

8. D alanyl aminopeptidase, EC 3.4.13.22
   D-Alanyl-D-alanine + H2O → 2 D-Alanine  (extracellular space)
   Genes: WP_020544042.1

9. Dihydroxy acid dehydratase  2 3 dihydroxy 3 methylpentanoate
   (R)-2,3-Dihydroxy-3-methylpentanoate → H2O + R 2 Oxo 3 methylpentanoate  (cytosol)

10. Isoleucine dehydrogenase, EC 1.4.1.20, 1.4.1.9
   H2O + L-Isoleucine + NAD+ ⇌ H+ + NADH + Ammonium + R 2 Oxo 3 methylpentanoate  (cytosol)
   Genes: WP_020544233.1

11. Gamma glutamyltransferase, EC 3.4.19, 3.4.19.13
   Reduced glutathione + H2O ⇌ Cys-Gly + L-Glutamate  (extracellular space)
   Genes: WP_026213975.1

12. Imidazolonepropionase, EC 3.5.2, 3.5.2.7
   H2O + 4-Imidazolone-5-propanoate → N-Formimidoyl-L-glutamate  (cytosol)
   Genes: WP_020546582.1

13. Sulfinoalanine decarboxylase, EC 4.1.1.15, 4.1.1.29
   L-Cysteate → CO2 + Taurine  (cytosol)